EMBL GEMs Thauera chlorobenzoica 3CB1: Alanine and Aspartate Metabolism
Organism: Thauera chlorobenzoica 3CB1
11 reactions and 10 genes.
The model file names no subsystems; reactions are grouped by the subsystem or pathway that their identifiers have in BiGG, VMH, KEGG or MetaCyc, so a group may be only a fragment of its pathway.

reaction | equation | compartment | EC | gene rule | PMID
ALAR: Alanine racemase | L-Alanine ⇌ D-Alanine | cytosol | 5.1.1.1 | WP_075146796.1 | -
DAAD: D-Amino acid dehydrogenase | D-Alanine + FAD + H2O → FADH2 + Ammonium + Pyruvate | cytosol | 1.4.99.1 | WP_075147427.1 | -
ALATA_L: L-alanine transaminase | 2-Oxoglutarate + L-Alanine ⇌ L-Glutamate + Pyruvate | cytosol | 2.6.1.2 | WP_075148811.1 | -
ASPTA: Aspartate transaminase | 2-Oxoglutarate + L-Aspartate ⇌ L-Glutamate + Oxaloacetate | cytosol | 2.6.1.1 | WP_075148115.1 or WP_075148811.1 or WP_075149475.1 | -
ASPTA6: E L-alanine-alpha-keto acid aminotransferase | L-Alanine + Oxaloacetate ⇌ L-Aspartate + Pyruvate | cytosol | 2.6.1.12 | WP_075149232.1 | -
ASNS1: Asparagine synthase (glutamine-hydrolysing) | L-Aspartate + ATP + L-Glutamine + H2O → AMP + L-Asparagine + L-Glutamate + H+ + Diphosphate | cytosol | 6.3.5.4 | WP_075147498.1 | -
ASNN: L-asparaginase | L-Asparagine + H2O → L-Aspartate + Ammonium | cytosol | 3.5.1.38 | WP_083945142.1 | -
ASNS2: Asparagine synthetase | L-Aspartate + ATP + Ammonium → AMP + L-Asparagine + H+ + Diphosphate | cytosol | 6.3.1.1 | WP_083945142.1 | -
ASPO1: L-aspartate oxidase | L-Aspartate + H2O + O2 → Hydrogen peroxide + Ammonium + Oxaloacetate | cytosol | 1.4.3.2 | WP_075149708.1 | -
ASADi: Aspartate semialdehyde dehydrogenase  irreversible | 4-Phospho-L-aspartate + H+ + NADPH → L-Aspartate 4-semialdehyde + NADP+ + Phosphate | cytosol | 1.2.1.11 | WP_075149408.1 | -
ASNNpp: L-asparaginase | L-Asparagine + H2O → L-Aspartate + Ammonium | periplasm | 3.5.1.38 | WP_083945142.1 | -